Organism: Oryza glaberrima
Source: PlantRegMap
Method: promoter motif matches that lie in conserved elements or pass the FunTFBS conservation filter

Targets with a functional binding site (FunTFBS) (4):
EPlOGLG00000008916, ORGLA12G0053300, ORGLA06G0090300, ORGLA04G0255300

Targets with a motif in a conserved element (34):
atpA, EPlOGLG00000004783, EPlOGLG00000005467, EPlOGLG00000007150, EPlOGLG00000011674, EPlOGLG00000012262, EPlOGLG00000022663, EPlOGLG00000023838, EPlOGLG00000025756, EPlOGLG00000026122, EPlOGLG00000027519, EPlOGLG00000027664, EPlOGLG00000028025, EPlOGLG00000031060, EPlOGLG00000033002, EPlOGLG00000035135, EPlOGLG00000037596, EPlOGLG00000038249, EPlOGLG00000038616, EPlOGLG00000039180, EPlOGLG00000040713, ORGLA01G0067300, ORGLA02G0061500, ORGLA03G0131800, ORGLA03G0222900,
ORGLA03G0300300, ORGLA03G0396200, ORGLA05G0205900, ORGLA07G0254200, ORGLA08G0229700, ORGLA09G0022700, ORGLA10G0156800, ORGLA11G0111800, ORGLA11G0194800

Regulon: ORGLA01G0361700 targets
